Pathway: Sesquiterpenoid and triterpenoid biosynthesis - Fontisphaera persica
KEGG pathway fpes00909
Organism: Fontisphaera persica (Prokaryotes > Bacteria > Verrucomicrobiota > Fontisphaera)
Derived from the reference map by orthology, which does not show that the pathway is active here.
Class: Metabolism > Metabolism of terpenoids and polyketides

## Reactions
  trans,trans-Farnesyl diphosphate => Presqualene diphosphate. 2 trans,trans-Farnesyl diphosphate <=> Diphosphate + Presqualene diphosphate (R00702, EC 2.5.1.21). Catalysed by farnesyl-diphosphate farnesyltransferase: NXS98_01080.
  Presqualene diphosphate => Squalene. Presqualene diphosphate + NADPH + H+ <=> Diphosphate + Squalene + NADP+ (R02872, EC 2.5.1.21). Catalysed by farnesyl-diphosphate farnesyltransferase: NXS98_01080.
  Squalene <=> Diploptene (R07322, EC 5.4.99.17). Catalysed by squalene-hopene/tetraprenyl-beta-curcumene cyclase: shc (NXS98_09905).
  Squalene => Diplopterol. Squalene + H2O <=> Diplopterol (R07323, EC 4.2.1.129). Catalysed by squalene-hopene/tetraprenyl-beta-curcumene cyclase: shc.
